Pathway: MAPK signaling pathway - fly - Apis dorsata (giant honeybee)
KEGG pathway adr04013
Organism: Apis dorsata (giant honeybee) (Eukaryotes > Animals > Insects > Hymenoptera)
The steps and any description are KEGG's general ones. This genome's genes are matched to them by orthology.
Only part of this genome's gene assignments is listed here.
Class: Environmental Information Processing > Signal transduction

[Interactions and regulation (reference wiring, genes placed by orthology)]
  102677324 [KEK1] inhibits Egfr.
  Egfr activates Shc and 102675037 [DOS].
  Shc activates Sos.
  Sos activates Ras85D.
  Ras85D activates Raf.
  Raf binds 14-3-3zeta.
  Raf phosphorylates Dsor1.
  Dsor1 phosphorylates rl.
  rl inhibits cic, 102679352 [GRO] and aop by phosphorylation.
  rl phosphorylates pnt.
  102679352 [GRO] represses expression of tll and 102670875 [HKB].
  cic represses expression of tll and 102670875 [HKB].
  aop represses expression of 102670631 [LZ].
  vap inhibits Ras85D.
  boss inhibits sev.
  sev activates drk, 102675037 [DOS] and 102681693 [PTPN11].
  drk activates 102675037 [DOS] and Sos.
  102681693 [PTPN11] activates drk and 102675037 [DOS].
  RasGAP1 inhibits Ras85D.
  mts dephosphorylates ksr and Raf.
  ksr binds 14-3-3zeta.
  msk activates rl.
  emb inhibits aop.
  102670901 [SIAH1] binds 102681550 [TBL1].
  102670901 [SIAH1] activates eff.
  eff inhibits ttk by ubiquitination.
  ttk represses expression of 102670631 [LZ].
  Src42A phosphorylates Dok.
  Src64B phosphorylates Dok.
  Btk29A phosphorylates Dok.
  102671054 [RREB1] inhibits Jra.
  Jra induces expression of 102679965 [BMP4], 102678009 [PFN] and 102676223 [DUSP10].
  102676223 [DUSP10] inhibits bsk by dephosphorylation.
  bsk phosphorylates Jra.
  bsk inhibits aop by phosphorylation.
  aop represses expression of 102679965 [BMP4], 102678009 [PFN] and 102676223 [DUSP10].
  egr activates wgn.
  wgn activates 102675349 [TRAF6].
  102675349 [TRAF6] binds 102676751 [MAP3K7].
  102676751 [MAP3K7] phosphorylates 102675503 [MAP2K7] and 102671907 [MAP2K4].
  102671907 [MAP2K4] phosphorylates bsk.
  102675503 [MAP2K7] phosphorylates bsk.
  Mtl/Rac1 activates msn and 102671189 [MAP3K9].
  msn phosphorylates 102671189 [MAP3K9] and 102676751 [MAP3K7].
  msn binds 102675349 [TRAF6].
  102671189 [MAP3K9] phosphorylates 102675503 [MAP2K7].
  102672838 [PPM1B] inhibits 102671189 [MAP3K9] and 102676751 [MAP3K7] by dephosphorylation.
  Cka binds bsk, 102675503 [MAP2K7] and Jra.
  CYLD activates 102675349 [TRAF6].
  Tab2 binds 102675349 [TRAF6] and 102676751 [MAP3K7].
  Mekk1 phosphorylates lic.
  lic phosphorylates 102679932 [P38].
  102679932 [P38] phosphorylates Atf-2 and Mef2.
  Atf-2 induces expression of Duox.
  Mef2 induces expression of Sod2.
  Ask1 phosphorylates lic.
  102676751 [MAP3K7] phosphorylates lic.
  102671189 [MAP3K9] phosphorylates lic.
  102679965 [BMP4] activates tkv.
  tkv acts indirectly on 102679932 [P38].

[Genes]
  aos (102676516): protein giant-lens (argos) [K02104]
  pnt (102671451): C-ets-1 [K02678]
  Sos (102672444): son of sevenless [K03099]
  102675349: TNF receptor-associated factor 6 [K03175; EC 2.3.2.27]
  aop (102679073): ETS translocation variant 6/7 [K03211]
  vap (102673120): Ras GTPase-activating protein 1 [K04352]
  Egfr (102676061): epidermal growth factor receptor isoform X1 [K04361; EC 2.7.10.1]
  drk (102674033): growth factor receptor-bound protein 2 [K04364]
  Raf (102679576): raf homolog serine\/threonine-protein kinase Raf [K04365; EC 2.7.11.1]
  Dsor1 (102672193): dual specificity mitogen-activated protein kinase kinase dSOR1 [K04368; EC 2.7.12.2]
  rl (102673404): mitogen-activated protein kinase 1 isoform X1 [K04371; EC 2.7.11.24]
  mts (102676612): serine/threonine-protein phosphatase 2A catalytic subunit [K04382; EC 3.1.3.16]
  Mtl (102671254): ras-related C3 botulinum toxin substrate 1 [K04392]
  Rac1 (102681648): ras-related protein Rac1 [K04392]
  Tab2 (102680270): TAK1-binding protein 2 [K04404]
  102671189: mitogen-activated protein kinase kinase kinase 10-like isoform X1 [K04417; EC 2.7.11.25]
  Ask1 (102671856): mitogen-activated protein kinase kinase kinase 15 isoform X1 [K04426; EC 2.7.11.25]
  102676751: mitogen-activated protein kinase kinase kinase 7-like isoform X1 [K04427; EC 2.7.11.25]
  Mekk1 (102680179): mitogen-activated protein kinase kinase kinase 4 [K04428; EC 2.7.11.25]
  102671907: dual specificity mitogen-activated protein kinase kinase 4-like [K04430; EC 2.7.12.2]
  102675503: dual specificity mitogen-activated protein kinase kinase hemipterous-like [K04431; EC 2.7.12.2]
  lic (102681317): dual specificity mitogen-activated protein kinase kinase 6 [K04432; EC 2.7.12.2]
  bsk (102673534): stress-activated protein kinase JNK isoform X1 [K04440; EC 2.7.11.24]
  102679932: mitogen-activated protein kinase p38b-like [K04441; EC 2.7.11.24]
  Jra (102671896): transcription factor AP-1 [K04448]
  Atf-2 (102677491): cyclic AMP-dependent transcription factor ATF-2 [K04450]
  102672838: protein phosphatase 1B [K04461; EC 3.1.3.16]
  102679352: protein groucho-like isoform X1 [K04497]
  102670901: E3 ubiquitin-protein ligase SIAH1 [K04506; EC 2.3.2.27]
  102681550: transducin (beta)-like 1 [K04508]
  Sod2 (102676100): superoxide dismutase, Fe-Mn family [K04564; EC 1.15.1.1]
  boss (102679274): bride of sevenless protein [K04623]
  102679965: bone morphogenetic protein 4 [K04662]
  sev (102672037): proto-oncogene tyrosine-protein kinase ROS isoform X1 [K05088; EC 2.7.10.1]
  Src64B (102677265): tyrosine-protein kinase Src64B isoform X1 [K05704; EC 2.7.10.2]
  102678009: profilin [K05759]
  Shc (102675232): SHC-transforming protein 1 [K06279]
  eff (102671611): ubiquitin-conjugating enzyme E2-17 kDa [K06689; EC 2.3.2.23]
  102681693: tyrosine-protein phosphatase corkscrew-like isoform X1 [K07293; EC 3.1.3.48]
  Btk29A (102677019): tyrosine-protein kinase Btk29A isoform X1 [K07364; EC 2.7.10.2]
  Ras85D (102672896): GTPase KRas [K07827]
  tll (102673681): nuclear receptor subfamily 2 group E member 1 [K08545]
  CYLD (102674610): ubiquitin carboxyl-terminal hydrolase CYLD [K08601; EC 3.4.19.12]
  msn (102678720): serine\/threonine-protein kinase mig-15 isoform X1 [K08840; EC 2.7.11.1]
  Src42A (102679102): tyrosine-protein kinase Src42A isoform X3 [K08892; EC 2.7.10.2]
  ttk (102670569): tramtrack [K09237]
  Mef2 (102676966): MADS-box transcription enhancer factor 2A [K09260]
  tsl (102671357): torso-like protein [K12377]
  102670875: huckebein [K12379]
  RasGAP1 (102676240): Ras GTPase-activating protein 3 [K12380]
  Duox (102679095): dual oxidase [K13411; EC 1.6.3.1, 1.11.1.-]
  tkv (102671092): bone morphogenetic protein receptor type-1B isoform X1 [K13578; EC 2.7.11.30]
  emb (102681181): exportin-1 [K14290]
  14-3-3zeta (102670998): 14-3-3 protein beta/theta/zeta [K16197]
  egr (102670719): eiger [K16678]
  wgn (102678549): wengen [K16679]
  Cka (102671483): striatin 1/3/4 [K17608]
  ksr (102673754): kinase suppressor of Ras 2 [K18529; EC 2.7.11.1]
  102671054: ras-responsive element-binding protein 1 [K20210]
  102670631: RUNX transcription factor Lozenge [K20214]
  102676223: dual specificity protein phosphatase 10 [K20216; EC 3.1.3.16, 3.1.3.48]
  msk (102678867): importin-7 [K20223]
  cic (102670572): capicua transcriptional repressor [K20225]
  fs(1)N (102678882): female sterile (1) Nasrat [K20228]
  102677324: kekkon-1 [K20230]
  102675037: protein daughter of sevenless [K20231]
  Dok (102678309): uncharacterized protein LOC102678309 [K20234]
  ave (102678922): sterile alpha motif domain-containing protein 10/12 [K28209]
